# Protein modification > glycosylation > C-linked glycosylation > C-glucosyltransferase (CGT)

Organism: Lonicera japonica
Source: MapMan bin assignment (PLAZA 5.0)

Genes assigned to this bin (2):
- Lj4C115T12
- Lj4C115T14

Identifier: 18.1.3.1
Parent bin: Protein modification > glycosylation > C-linked glycosylation
